Protoporphyrin-IX biosynthesis in Pseudidiomarina donghaiensis

Class: Porphyrin-containing compound metabolism. Proteins placed by automatic annotation (unreviewed entries).

Sub-pathway: 5-aminolevulinate from L-glutamyl-tRNA(Glu)
Step 1 of 2: glutamyl-tRNA reductase (EC 1.2.1.70). Genes: hemA (CWE24_03535, A0A432XMY2)
  (S)-4-amino-5-oxopentanoate + tRNA(Glu) + NADP(+) = L-glutamyl-tRNA(Glu) + NADPH + H(+) [RHEA:12344]
Step 2 of 2: glutamate-1-semialdehyde 2,1-aminomutase (EC 5.4.3.8). Genes: hemL (CWE24_08825, A0A432XFD7)
  (S)-4-amino-5-oxopentanoate = 5-aminolevulinate [RHEA:14265]

Sub-pathway: coproporphyrinogen-III from 5-aminolevulinate
Step 1 of 4: porphobilinogen synthase (EC 4.2.1.24). Genes: CWE24_07005 (A0A432XIJ1)
  2 5-aminolevulinate = porphobilinogen + 2 H2O + H(+) [RHEA:24064]
Step 2 of 4: hydroxymethylbilane synthase (EC 2.5.1.61). Genes: hemC (CWE24_05885, A0A432XI47)
  4 porphobilinogen + H2O = hydroxymethylbilane + 4 NH4(+) [RHEA:13185]
Step 3 of 4: uroporphyrinogen-III synthase (EC 4.2.1.75). Genes: CWE24_05880 (A0A432XHY6)
  hydroxymethylbilane = uroporphyrinogen III + H2O [RHEA:18965]
Step 4 of 4: uroporphyrinogen decarboxylase (EC 4.1.1.37). Genes: hemE (CWE24_07295, A0A432XIP4)
  uroporphyrinogen III + 4 H(+) = coproporphyrinogen III + 4 CO2 [RHEA:19865]

Sub-pathway: protoporphyrinogen-IX from coproporphyrinogen-III (AdoMet route)
Step 1 of 1: coproporphyrinogen dehydrogenase (EC 1.3.98.3). Genes: hemN (CWE24_06050, A0A432XI00)
  coproporphyrinogen III + 2 S-adenosyl-L-methionine = protoporphyrinogen IX + 2 5'-deoxyadenosine + 2 L-methionine + 2 CO2 [RHEA:15425]

Sub-pathway: protoporphyrinogen-IX from coproporphyrinogen-III (O2 route)
Step 1 of 1: coproporphyrinogen oxidase (EC 1.3.3.3). Genes: hemF (CWE24_08285, A0A432XHD1)
  coproporphyrinogen III + O2 + 2 H(+) = protoporphyrinogen IX + 2 CO2 + 2 H2O [RHEA:18257]

Sub-pathway: protoporphyrin-IX from protoporphyrinogen-IX
Step 1 of 1. Genes: CWE24_08835 (A0A432XFT1)
  protoporphyrinogen IX + 3 A = protoporphyrin IX + 3 AH2 [RHEA:62000]
